UMP biosynthesis via de novo pathway in Lactobacillus ultunensis DSM 16047

Class: Pyrimidine metabolism. Proteins placed by automatic annotation (unreviewed entries).

Sub-pathway: (S)-dihydroorotate from bicarbonate
Step 1 of 3: carbamoyl-phosphate synthase (glutamine-hydrolyzing) (EC 6.3.5.5); glutaminase (EC 3.5.1.2). Genes: carA (HMPREF0548_0209, C2EKL3)
  hydrogencarbonate + L-glutamine + 2 ATP + H2O = carbamoyl phosphate + L-glutamate + 2 ADP + phosphate + 2 H(+) [RHEA:18633]
  L-glutamine + H2O = L-glutamate + NH4(+) [RHEA:15889]
Step 1 of 3: carbamoyl-phosphate synthase (glutamine-hydrolyzing) (EC 6.3.5.5); carbamoyl-phosphate synthase (ammonia) (EC 6.3.4.16). Genes: HMPREF0548_0026 (C2EK30), carB (HMPREF0548_0208, C2EKL2)
  hydrogencarbonate + L-glutamine + 2 ATP + H2O = carbamoyl phosphate + L-glutamate + 2 ADP + phosphate + 2 H(+) [RHEA:18633]
  hydrogencarbonate + NH4(+) + 2 ATP = carbamoyl phosphate + 2 ADP + phosphate + 2 H(+) [RHEA:18029]
Step 2 of 3: aspartate carbamoyltransferase (EC 2.1.3.2). Genes: pyrB (HMPREF0548_0211, C2EKL5)
  carbamoyl phosphate + L-aspartate = N-carbamoyl-L-aspartate + phosphate + H(+) [RHEA:20013]
Step 3 of 3: dihydroorotase (EC 3.5.2.3). Genes: pyrC (HMPREF0548_0210, C2EKL4)
  (S)-dihydroorotate + H2O = N-carbamoyl-L-aspartate + H(+) [RHEA:24296]

Sub-pathway: UMP from orotate
Step 1 of 2: orotate phosphoribosyltransferase (EC 2.4.2.10). Genes: pyrE (HMPREF0548_0215, C2EKL9)
  orotidine 5'-phosphate + diphosphate = orotate + 5-phospho-alpha-D-ribose 1-diphosphate [RHEA:10380]
Step 2 of 2: orotidine-5'-phosphate decarboxylase (EC 4.1.1.23). Genes: pyrF (HMPREF0548_0214, C2EKL8)
  orotidine 5'-phosphate + H(+) = UMP + CO2 [RHEA:11596]

Not placed at a step:
Member: dihydroorotate oxidase (fumarate) (EC 1.3.98.1). Genes: pyrD (HMPREF0548_0213, C2EKL7)
  (S)-dihydroorotate + fumarate = orotate + succinate [RHEA:30059]
  (S)-dihydroorotate + A = orotate + AH2 [RHEA:18073]
